AGORA2 Lachnospiraceae nov ERR2221212: Vitamin B6 metabolism
Organism: Lachnospiraceae nov ERR2221212
11 reactions and 11 genes.
Reactions are grouped by the subsystem they have in other AGORA2 strains.

reaction | equation | compartment | EC | gene rule | PMID
Erythrose 4-phosphate dehydrogenase | D-Erythrose 4-phosphate + Water + Nicotinamide adenine dinucleotide <=> 4-Phospho-D-erythronate + 2 proton + Nicotinamide adenine dinucleotide - reduced | cytoplasm | 1.2.1.72 | ERR2221212.contigs.RAST.CDS.6423 | -
Pyridoxine biosynthesis glutamine amidotransferase | Glyceraldehyde 3-phosphate + L-glutamine + D-ribulose 5-phosphate(2-) => L-glutamate + 3 Water + proton + hydrogenphosphate + Pyridoxal 5-phosphate | cytoplasm | 2.4.2.- | - | -
O-Phospho-4-hydroxy-L-threonine:2-oxoglutarate aminotransferase | L-glutamate + 2-Oxo-3-hydroxy-4-phosphobutanoate <=> 2-Oxoglutarate + O-Phospho-4-hydroxy-L-threonine | cytoplasm | 2.6.1.52 | ERR2221212.contigs.RAST.CDS.1697 | -
4-Hydroxy-L-threonine synthase | Water + O-Phospho-4-hydroxy-L-threonine => 4-Hydroxy-L-threonine + hydrogenphosphate | cytoplasm | 4.2.3.1 | ERR2221212.contigs.RAST.CDS.1612 or ERR2221212.contigs.RAST.CDS.4068 | -
NAD-dependent threonine 4-phosphate dehydrogenase | Nicotinamide adenine dinucleotide + O-Phospho-4-hydroxy-L-threonine <=> 2-Amino-3-oxo-4-phosphonooxybutyrate + proton + Nicotinamide adenine dinucleotide - reduced | cytoplasm | 1.1.1.262 | ERR2221212.contigs.RAST.CDS.3996 or ERR2221212.contigs.RAST.CDS.1320 or ERR2221212.contigs.RAST.CDS.6618 or ERR2221212.contigs.RAST.CDS.4009 or ERR2221212.contigs.RAST.CDS.2485 | -
Pyridoxamine Kinase | ATP + Pyridoxamine => ADP + proton + Pyridoxamine 5-phosphate | cytoplasm | 2.7.1.35 | ERR2221212.contigs.RAST.CDS.1892 | -
Pyridoxamine 5-Phosphate Oxidase | Water + O2 + Pyridoxamine 5-phosphate => Hydrogen peroxide + Ammonium + Pyridoxal 5-phosphate | cytoplasm | 1.4.3.5 | ERR2221212.contigs.RAST.CDS.2544 | -
Pyridoxal Kinase | ATP + Pyridoxal => ADP + proton + Pyridoxal 5-phosphate | cytoplasm | 2.7.1.35 | ERR2221212.contigs.RAST.CDS.1892 | -
Pyridoxine Kinase | ATP + Pyridoxine => ADP + proton + Pyridoxine 5-phosphate | cytoplasm | 2.7.1.35 | ERR2221212.contigs.RAST.CDS.1892 | -
Pyridoxine 5-Phosphate Oxidase | O2 + Pyridoxine 5-phosphate => Hydrogen peroxide + Pyridoxal 5-phosphate | cytoplasm | 1.4.3.5 | ERR2221212.contigs.RAST.CDS.2544 | -
pyridoxine 5-phosphate oxidase (anaerboic | Nicotinamide adenine dinucleotide + Pyridoxine 5-phosphate => proton + Nicotinamide adenine dinucleotide - reduced + Pyridoxal 5-phosphate | cytoplasm | 1.4.3.5 | - | -

Genes: ERR2221212.contigs.RAST.CDS.1612, ERR2221212.contigs.RAST.CDS.4068, ERR2221212.contigs.RAST.CDS.6423, ERR2221212.contigs.RAST.CDS.1697, ERR2221212.contigs.RAST.CDS.2544, ERR2221212.contigs.RAST.CDS.3996, ERR2221212.contigs.RAST.CDS.1320, ERR2221212.contigs.RAST.CDS.6618, ERR2221212.contigs.RAST.CDS.4009, ERR2221212.contigs.RAST.CDS.2485, ERR2221212.contigs.RAST.CDS.1892